Vitamin B6 metabolism in Neisseria shayeganii 871
Subsystem of AGORA2 Neisseria shayeganii 871, a genome-scale metabolic model of Neisseria shayeganii 871, version 2.01. It holds 9 reactions and 6 genes.
Reactions are grouped by the subsystem they have in other AGORA2 strains.

- D-Erythrose 4-phosphate + H2O + NAD+ <=> 4-Phospho-D-erythronate + 2 H+ + NADH in the cytoplasm. Erythrose 4-phosphate dehydrogenase (EC 1.2.1.72), encoded by HMPREF9371_RS07305.
- 3-Amino-2-oxopropyl phosphate + 1-deoxy-D-xylulose 5-phosphate => 2 H2O + H+ + Pyridoxine 5-phosphate + phosphate in the cytoplasm. pyridoxine 5-phosphate synthase (EC 2.6.99.2), encoded by HMPREF9371_RS02325.
- O2 + Pyridoxine 5-phosphate => Hydrogen peroxide + Pyridoxal 5-phosphate in the cytoplasm. Pyridoxine 5-Phosphate Oxidase (EC 1.4.3.5), encoded by HMPREF9371_RS07365.
- NAD+ + Pyridoxine 5-phosphate => H+ + NADH + Pyridoxal 5-phosphate in the cytoplasm. pyridoxine 5-phosphate oxidase (anaerboic (EC 1.4.3.5), no gene assigned.
- Glyceraldehyde 3-phosphate + L-glutamine + D-ribulose 5-phosphate(2-) => L-glutamate + 3 H2O + H+ + phosphate + Pyridoxal 5-phosphate in the cytoplasm. Pyridoxine biosynthesis glutamine amidotransferase (EC 2.4.2.-), no gene assigned.
- L-glutamate + 2-Oxo-3-hydroxy-4-phosphobutanoate <=> 2-Oxoglutarate + O-Phospho-4-hydroxy-L-threonine in the cytoplasm. O-Phospho-4-hydroxy-L-threonine:2-oxoglutarate aminotransferase (EC 2.6.1.52), encoded by HMPREF9371_RS02130.
- H2O + O-Phospho-4-hydroxy-L-threonine => 4-Hydroxy-L-threonine + phosphate in the cytoplasm. 4-Hydroxy-L-threonine synthase (EC 4.2.3.1), encoded by HMPREF9371_RS02060.
- NAD+ + O-Phospho-4-hydroxy-L-threonine <=> 2-Amino-3-oxo-4-phosphonooxybutyrate + H+ + NADH in the cytoplasm. NAD-dependent threonine 4-phosphate dehydrogenase (EC 1.1.1.262), encoded by HMPREF9371_RS05205.
- H2O + O2 + Pyridoxamine 5-phosphate => Hydrogen peroxide + Ammonium + Pyridoxal 5-phosphate in the cytoplasm. Pyridoxamine 5-Phosphate Oxidase (EC 1.4.3.5), encoded by HMPREF9371_RS07365.

Genes: HMPREF9371_RS02060, HMPREF9371_RS07305, HMPREF9371_RS02130, HMPREF9371_RS07365, HMPREF9371_RS02325, HMPREF9371_RS05205